Tricarboxylic acid cycle in Alternaria burnsii

Class: Carbohydrate metabolism. Proteins placed by automatic annotation (unreviewed entries).

Sub-pathway: succinate from succinyl-CoA (ligase route)
Step 1 of 1: succinate--CoA ligase (ADP-forming) (EC 6.2.1.5). Genes: GT037_007850 (A0A8H7B0F9), GT037_000056 (A0A8H7BB66)
  succinate + ATP + CoA = succinyl-CoA + ADP + phosphate [RHEA:17661]

Sub-pathway: fumarate from succinate (eukaryal route)
Step 1 of 1: succinate dehydrogenase (EC 1.3.5.1). Genes: GT037_006964 (A0A8H7B611), GT037_007710 (A0A8H7ECY2), GT037_005533 (A0A8H7EFN0)
  a quinone + succinate = fumarate + a quinol [RHEA:40523]
